# Cytoskeleton organisation > microtubular network > microtubule dynamics > microtubule (MT) plus-end-tracking

Organism: Helianthus annuus
Source: MapMan bin assignment (PLAZA 5.0)

Cytoskeleton organisation > microtubular network > microtubule dynamics > microtubule (MT) plus-end-tracking > MT plus-end-tracking protein (EB1) (4):
HanXRQChr12g0381801, HanXRQChr05g0158081, HanXRQChr02g0044321, HanXRQChr01g0030411

Cytoskeleton organisation > microtubular network > microtubule dynamics > microtubule (MT) plus-end-tracking > MT plus-end-tracking protein (GPT) (2):
- HanXRQChr01g0027471
- HanXRQChr11g0350071

Cytoskeleton organisation > microtubular network > microtubule dynamics > microtubule (MT) plus-end-tracking > MT plus-end-tracking protein (SPR1) (6):
- HanXRQChr12g0376251
- HanXRQChr09g0270381
- HanXRQChr09g0269621
- HanXRQChr02g0059871
- HanXRQChr03g0085951
- HanXRQChr13g0416061

Identifier: 20.1.5.1
Parent bin: Cytoskeleton organisation > microtubular network > microtubule dynamics
Child terms with annotated genes: Cytoskeleton organisation > microtubular network > microtubule dynamics > microtubule (MT) plus-end-tracking > MT plus-end-tracking protein (EB1) (4); Cytoskeleton organisation > microtubular network > microtubule dynamics > microtubule (MT) plus-end-tracking > MT plus-end-tracking protein (GPT) (2); Cytoskeleton organisation > microtubular network > microtubule dynamics > microtubule (MT) plus-end-tracking > MT plus-end-tracking protein (SPR1) (6)
